Disease: Oguchi disease-1
Species: Mus musculus
Database: Rat Genome Database disease ontology annotations
Description: A congenital stationary night blindness characterized by congenital static night blindness, a golden or gray-white discoloration of the fundus that disappears in the dark-adapted state and typically normal function of all other visual functions that has material basis in homozygous or compound heterozygous mutation in the SAG gene on chromosome 2q37.
Identifier: DOID:0110712
Synonyms: congenital stationary night blindness Oguchi type 1; CSNBO1
Parent terms: is a congenital stationary night blindness; is a autosomal recessive disease
Evidence codes: ISO sequence orthology

Genes annotated directly (1):
- Sag (S-antigen, retina and pineal gland (arrestin)): ISO from OMIM; ISO from ClinVar PMID:15234147
